One subsystem of Haecon_GEMv03_fromWorm (haecon-GEM), a genome-scale metabolic model of Haemonchus contortus: 51 reactions and 31 genes.

reaction | equation | compartment | EC | gene rule | PMID
ATP:(R)-glycerate 3-phosphotransferase | ATP + glycerate -> 3-phospho-D-glycerate + ADP + H+ | cytosol | 2.7.1.31 | V3C99_002840 | 16753811, 216417, 2537226, 6252205
3-Phospho-D-glycerate:NAD+ 2-oxidoreductase | 3-phospho-D-glycerate + NAD+ <-> 3-phosphonooxypyruvate + H+ + NADH | cytosol | 1.1.1.95 | V3C99_011439 | 14645240
3-Phosphoserine:2-oxoglutarate aminotransferase | 3-phosphonooxypyruvate + glutamate <-> 3-phosphoserine + AKG | cytosol | 2.6.1.52 | V3C99_004541 | 12633500, 6089514
O-phospho-L-serine phosphohydrolase | 3-phosphoserine + H2O -> Pi + serine | cytosol | 3.1.3.3 | V3C99_002372 or V3C99_007208 | 4307821
5,10-Methylenetetrahydrofolate:glycine hydroxymethyltransferase | serine + THF <-> 5,10-methylene-THF + glycine + H2O | cytosol | 2.1.2.1 | V3C99_001245 | 10762066, 6821365, 8505317
Formation of Hexanoyl-Glycine | glycine + hexanoyl-CoA -> CoA + H+ + Hexanoyl-Glycine | cytosol | 2.3.1.13 | V3C99_018921 | 500826, 8283379, 22133302, 8725270
Formation of Suberyl-Glycine | glycine + Suberyl Coenzyme A -> CoA + H+ + Suberyl-Glycine | cytosol | 2.3.1.13 | V3C99_018921 | 2775902, 947635
L-serine ammonia-lyase | serine -> H+ + NH3 + pyruvate | cytosol | 4.3.1.17, 4.3.1.19 | V3C99_005401 | 4433562
L-Serine:pyruvate aminotransferase | pyruvate + serine -> alanine + hydroxypyruvate | cytosol | 2.6.1.51 | V3C99_010684 | 10347152, 6469715
MAR04199 | H2O + N-acetyl-L-alanine <-> acetate + alanine | cytosol | 3.5.1.14 | V3C99_001866 or V3C99_010078 | 9518469
MAR04937 | alanine + GSH <-> cys-gly + gamma-L-glutamyl-L-alanine | cytosol | 2.3.2.2 | V3C99_005104 | 7892271
hydroxypyruvate aldose-ketose-isomerase | hydroxypyruvate -> 2-hydroxy-3-oxopropanoate | cytosol | 5.3.1.22 | V3C99_000989 | -
L-serine hydro-lyase | serine -> dehydroalanine + H2O | cytosol | 4.3.1.17, 4.3.1.19 | V3C99_005401 | 4433562
2-aminoacrylate aminohydrolase | dehydroalanine + H2O -> H+ + NH3 + pyruvate | cytosol | 4.3.1.17, 4.3.1.19 | V3C99_005401 | 15618015, 4156834
ATP:(R)-glycerate 3-phosphotransferase | ATP + glycerate -> 3-phospho-D-glycerate + ADP + H+ | mitochondria | 2.7.1.31 | V3C99_002840 | 16753811, 216417, 2537226, 6252205
MAR03750 | CoA + H+ + isobutyrylglycine <-> glycine + isobutyryl-CoA | mitochondria | 2.3.1.13 | V3C99_018921 | 3707752
MAR03771 | CoA + H+ + isovalerylglycine <-> glycine + isovaleryl-CoA | mitochondria | 2.3.1.13 | V3C99_018921 | 3707752
MAR03772 | 3-methylcrotonoylglycine + CoA + H+ <-> 3-methylcrotonyl-CoA + glycine | mitochondria | 2.3.1.13 | V3C99_018921 | 657530, 11406611
3-methylbutanoyl-CoA:electron-transfer flavoprotein 2,3-oxidoreductase | 3-methylcrotonyl-CoA + FADH2 <-> FAD + isovaleryl-CoA | mitochondria | 1.3.8.4, 1.3.8.5 | V3C99_009837 or V3C99_014903 or V3C99_014905 | 3597357, 9214289
MAR03782 | 2-methylbutyryl-CoA + glycine <-> 2-methylbutyrylglycine + CoA + H+ | mitochondria | 2.3.1.13 | V3C99_018921 | 3707752
Acetyl-CoA:glycine C-acetyltransferase | CoA + L-2-amino-3-oxobutanoic acid <-> acetyl-CoA + glycine | mitochondria | 2.3.1.29 | V3C99_007204 | -
Acetylation of Glycine | acetyl-CoA + glycine -> CoA + H+ + Acetyl-Glycine | mitochondria | - | - | 24816252
Acetylation of Threonine | acetyl-CoA + threonine -> CoA + H+ + Acetyl-Threonine | mitochondria | - | - | 24816252
Acetylation of Homoserine | acetyl-CoA + homoserine -> CoA + H+ + Acetylhomoserine | mitochondria | - | - | 24816252
5,10-Methylenetetrahydrofolate:glycine hydroxymethyltransferase | 5,10-methylene-THF + glycine + H2O <-> serine + THF | mitochondria | 2.1.2.1 | V3C99_001245 | 10762066, 6821365, 8505317
MAR08434 | S-aminomethyldihydrolipoamide [mitochondria] + THF [mitochondria] -> [protein]-N6-(dihydrolipoyl)lysine [cytosol] + 5,10-methylene-THF [mitochondria] + H+ [mitochondria] + NH3 [mitochondria] | several | 1.8.1.4, 2.1.2.10 | V3C99_004756 and V3C99_014438 | 24798336
MAR08433 | [protein]-N6-(lipoyl)lysine [cytosol] + glycine [mitochondria] + H+ [mitochondria] -> CO2 [mitochondria] + S-aminomethyldihydrolipoamide [mitochondria] | several | 1.8.1.4, 2.1.2.10 | V3C99_004756 and V3C99_010736 | 24798336
Formation of Propionyl-Glycine | glycine + propanoyl-CoA <-> CoA + H+ + Propionyl-Glycine | mitochondria | 2.3.1.13 | V3C99_018921 | -
Formation of Tiglylglycine | glycine + tiglyl-CoA <-> CoA + H+ + Tiglyl Glycine | mitochondria | 2.3.1.13 | V3C99_018921 | -
succinyl-CoA:glycine C-succinyltransferase (decarboxylating) | glycine + H+ + succinyl-CoA -> 5-aminolevulinate + CO2 + CoA | mitochondria | 2.3.1.37 | - | 7592562
MAR03752 | FADH2 + methacrylyl-CoA <-> FAD + isobutyryl-CoA | mitochondria | 1.3.8.5, 1.3.8.1, 1.3.99.12 | V3C99_014903 or V3C99_014905 | 12855692, 6401712, 6874697, 3597357
MAR03784 | 2-methylbutyryl-CoA + FAD <-> FADH2 + tiglyl-CoA | mitochondria | 1.3.8.5, 1.3.8.1, 1.3.99.12 | V3C99_014903 or V3C99_014905 | 6401712
sarcosine:oxygen oxidoreductase (demethylating) | FAD + H2O + sarcosine -> FADH2 + formaldehyde + glycine | peroxisome | 1.5.3.1, 1.5.99.1 | V3C99_017320 | -
L-threonine acetaldehyde-lyase (glycine-forming) | threonine -> acetaldehyde + glycine | cytosol | - | - | -
MAR04584 | ATP + creatine <-> ADP + creatine-phosphate + H+ | cytosol | 2.7.3.2 | V3C99_004358 or V3C99_019083 | -
MAR04696 | choline + NAD+ -> betaine_aldehyde + H+ + NADH | cytosol | 1.1.99.1 | V3C99_012080 | -
p-cumic alcohol:NAD+ oxidoreductase | betaine_aldehyde + H2O + NAD+ -> betaine + 2 H+ + NADH | cytosol | 1.2.1.8 | V3C99_001712 | 10505788, 7646513
p-Cumic alcohol:NADP+ oxidoreductase | betaine_aldehyde + H2O + NADP+ -> betaine + 2 H+ + NADPH | cytosol | 1.2.1.8 | V3C99_001712 | 10505788, 7646513
N,N-dimethylglycine,5,6,7,8-tetrahydrofolate:electron-transferflavoprotein oxidoreductase (demethylating,5,10-methylenetetrahydrofolate-forming) | formaldehyde + H+ + NADPH + sarcosine <-> dimethylglycine + H2O + NADP+ | cytosol | 1.5.8.4 | V3C99_006019 | -
L-Alanine:glyoxylate aminotransferase | alanine + glyoxalate -> glycine + pyruvate | mitochondria | 2.6.1.44 | V3C99_004601 or V3C99_010684 | -
Tetrahydrofolate:L-glutamate gamma-ligase (ADP-forming) | 6 ATP + 6 glutamate + THF -> 6 ADP + 6 H+ + 6 Pi + THF-hexaglutamate | cytosol | 6.3.2.17 | V3C99_003895 | 16859665, 2645826, 2695555, 7027025, 7142207
Dihydrolipoamide:NAD+ oxidoreductase | H+ + lipoamide + NADH <-> dihydrolipoamide + NAD+ | mitochondria | 1.8.1.4, 2.1.2.10 | V3C99_007839 | 2643922
glycolate:oxygen 2-oxidoreductase | glycolate + O2 -> glyoxalate + H2O2 | cytosol | 1.1.3.15 | V3C99_015866 | -
MAR08441 | choline + FAD -> betaine_aldehyde + FADH2 | mitochondria | 1.1.99.1 | V3C99_012080 | -
p-cumic alcohol:NAD+ oxidoreductase | betaine_aldehyde + H2O + NAD+ -> betaine + 2 H+ + NADH | mitochondria | 1.2.1.8 | V3C99_001712 | -
MAR08442 | 2-oxobutyrate + CoA + NAD+ -> CO2 + NADH + propanoyl-CoA | cytosol | 1.2.7.2 | - | -
ATP:L-homoserine O-phosphotransferase | ATP + homoserine -> ADP + H+ + O-phospho-L-homoserine | cytosol | 2.7.1.39 | - | -
MAR15001 | NAD+ + threonine -> H+ + L-2-amino-3-oxobutanoic acid + NADH | mitochondria | 1.1.1.103 | V3C99_014200 | -
MAR03860 | H+ + L-2-amino-3-oxobutanoic acid -> aminoacetone + CO2 | mitochondria | - | - | -
L-Serine:pyruvate aminotransferase | pyruvate + serine -> alanine + hydroxypyruvate | peroxisome | 2.6.1.51 | V3C99_010684 | -
L-Alanine:glyoxylate aminotransferase | alanine + glyoxalate -> glycine + pyruvate | peroxisome | 2.6.1.44 | V3C99_010684 | -

Genes: V3C99_002840, V3C99_018921, V3C99_014903, V3C99_014905, V3C99_009837, V3C99_011439, V3C99_004541, V3C99_002372, V3C99_007208, V3C99_001245, V3C99_007204, V3C99_017320, V3C99_005401, V3C99_010684, V3C99_001866, V3C99_010078, V3C99_000989, V3C99_004358, V3C99_019083, V3C99_012080, V3C99_001712, V3C99_006019, V3C99_004601, V3C99_005104, V3C99_003895, V3C99_007839, V3C99_015866, V3C99_004756, V3C99_010736, V3C99_014438, V3C99_014200

Subsystem: Glycine, serine and threonine metabolism